Aminobenzoate degradation in Thiomonas sp. (strain 3As)
Subsystem of Path2Models BMID000000142146, a genome-scale metabolic model of Thiomonas sp. (strain 3As). It holds 5 reactions and 6 genes.
The model assigns no subsystems; reactions are grouped by the KEGG pathway of their KEGG reaction, so a group may be only a fragment of its pathway. Arrows are two-way because the pipeline did not curate directions.

reaction | equation | compartment | EC | gene rule | PMID
(S)-3-Hydroxybutanoyl-CoA hydro-lyase | H2O + crotonoyl-CoA(4-) ⇌ (S)-3-hydroxybutanoyl-CoA(4-) | intracellular | 4.2.1.-, 4.2.1.116, 4.2.1.17, 4.2.1.55 | THI_RS01575 or THI_RS02175 | -
benzoate:CoA ligase (AMP-forming) | diphosphate(3-) + AMP + benzoyl-CoA ⇌ CoA + benzoate + ATP | intracellular | 6.2.1.25 | THI_RS02220 | -
Benzoyl phosphate phosphohydrolase | H2O + Benzoyl phosphate ⇌ 2 H(+) + benzoate + phosphate | intracellular | 3.6.1.7 | THI_RS01735 | -
Acylamide aminohydrolase | H2O + benzamide ⇌ NH4(+) + benzoate | intracellular | 3.5.1.13, 3.5.1.4, 3.5.5.1 | THI_RS16080 | -
4-Nitrophenyl phosphate phosphohydrolase | H2O + 4-nitrophenyl phosphate ⇌ H(+) + 4-nitrophenolate + phosphate | intracellular | 3.1.3.1, 3.1.3.2, 3.1.3.41 | THI_RS05585 | -